EMBL GEMs Algibacter pectinivorans DSM 25730: Amino Acid Metabolism
Organism: Algibacter pectinivorans DSM 25730
3 reactions and 4 genes.
The model file names no subsystems; reactions are grouped by the subsystem or pathway that their identifiers have in BiGG, VMH, KEGG or MetaCyc, so a group may be only a fragment of its pathway.

1. L-alanine dehydrogenase, EC 1.4.1.1
   L-Alanine + H2O + NAD+ → H+ + NADH + Ammonium + Pyruvate  (cytosol)
   Genes: WP_092848290.1 or WP_092850821.1

2. Ornithine transacetylase, EC 2.3.1.35
   N2-Acetyl-L-ornithine + L-Glutamate ⇌ N-Acetyl-L-glutamate + Ornithine  (cytosol)

3. Phenylacetate-CoA ligase (indoleacetate)
   ATP + CoA + Indole 3 acetate → AMP + Diphosphate + S-2-(indol-3-yl)acetyl-CoA  (cytosol)
   Genes: WP_092849310.1 or WP_092850786.1